Pathway: p53 signaling pathway - Zootoca vivipara (common lizard)
KEGG pathway zvi04115
Organism: Zootoca vivipara (common lizard) (Eukaryotes > Animals > Reptiles > Squamata)
The steps and any description are KEGG's general ones. This genome's genes are matched to them by orthology.
Class: Cellular Processes > Cell growth and death

Interactions and regulation (reference wiring, genes placed by orthology):
- ATM activates CHEK2 and TP53 by phosphorylation.
- CHEK2 activates TP53 by phosphorylation.
- TP53 activates MDM2.
- TP53 induces expression of CDKN1A, SFN, RPRM/118081518 [RPRM], GADD45G/GADD45B/GADD45A, GTSE1, FAS, PIDD1, 118087838 [TNFRSF10A_B]/118097137 [TNFRSF10A_B], BAX, PMAIP1, EI24, SHISA5, PERP/118082065 [PERP], ZMAT3, SIAH1, IGFBP3, SERPINE1, ADGRB1, CD82, THBS1, SERPINB5, DDB2, RRM2/RRM2B/118078621 [RRM2], SESN1 group (SESN1, SESN3, SESN2, 118078922 [SESN1_3]), PTEN, TSC2, STEAP3, MDM2, COP1, CCNG1/CCNG2, PPM1D, TP73, SIVA1 and AIFM2.
- SFN inhibits the complex of CDK1 + CCNB1/CCNB2.
- CDKN1A inhibits the complex of CDK4/CDK6 + CCND1/CCND3 and the complex of CDK2 + CCNE1/CCNE2.
- GADD45G/GADD45B/GADD45A inhibits the complex of CDK1 + CCNB1/CCNB2.
- SIVA1 inhibits BCL2L1 and BCL2.
- BCL2 inhibits BAX.
- BCL2L1 inhibits BAX.
- SIAH1 acts indirectly on CYCS/118092772 [CYC].
- CYCS/118092772 [CYC] activates CASP9.
- CASP9 activates CASP3.
- IGFBP3 inhibits IGF1.
- ATR activates CHEK1 and TP53 by phosphorylation.
- CHEK1 activates TP53 by phosphorylation.
- BID acts indirectly on CYCS/118092772 [CYC].
- APAF1 activates CASP9.
- MDM4 activates MDM2.
- MDM4 inhibits TP53.
- PPP1R13L inhibits TP53.

Genes:
- PTEN (118096089): phosphatidylinositol 3,4,5-trisphosphate 3-phosphatase and dual-specificity protein phosphatase PTEN [K01110; EC 3.1.3.16, 3.1.3.48, 3.1.3.67]
- APAF1 (118090760): apoptotic protease-activating factor [K02084]
- CDK1 (118096280): cyclin-dependent kinase 1 [K02087; EC 2.7.11.22, 2.7.11.23]
- CDK4 (118078968): cyclin-dependent kinase 4 [K02089; EC 2.7.11.22]
- CDK6 (118091627): cyclin-dependent kinase 6 [K02091; EC 2.7.11.22]
- BAX (118095300): apoptosis regulator BAX [K02159]
- BCL2 (118090513): apoptosis regulator Bcl-2 isoform X1 [K02161]
- CASP3 (118083396): caspase-3 isoform X1 [K02187; EC 3.4.22.56]
- CDK2 (118079609): cyclin-dependent kinase 2 [K02206; EC 2.7.11.22]
- CHEK1 (118097373): serine\/threonine-protein kinase Chk1 [K02216; EC 2.7.11.1]
- SERPINE1 (118094767): plasminogen activator inhibitor 1 [K03982]
- FAS (118096518): tumor necrosis factor receptor superfamily member 6 isoform X1 [K04390]
- CASP9 (118086144): caspase-9 [K04399; EC 3.4.22.62]
- GADD45G (118076992): growth arrest and DNA damage-inducible protein GADD45 gamma [K04402]
- GADD45B (118087829): growth arrest and DNA damage-inducible protein GADD45 beta [K04402]
- GADD45A (118088249): growth arrest and DNA damage-inducible protein GADD45 alpha [K04402]
- TP53 (118094938): cellular tumor antigen p53 isoform X1 [K04451]
- CCND1 (118085960): G1/S-specific cyclin-D1 [K04503]
- SIAH1 (118087271): E3 ubiquitin-protein ligase SIAH1 isoform X1 [K04506; EC 2.3.2.27]
- BCL2L1 (118088130): bcl-2-like protein 1 isoform X1 [K04570]
- ADGRB1 (118090001): adhesion G protein-coupled receptor B1 [K04596]
- 118087838: tumor necrosis factor receptor superfamily member 10A-like [K04722]
- 118097137: tumor necrosis factor receptor superfamily member 1A-like [K04722]
- BID (118090855): BH3-interacting domain death agonist isoform X1 [K04726]
- ATM (118084876): serine-protein kinase ATM isoform X1 [K04728; EC 2.7.11.1]
- IGF1 (118091403): insulin-like growth factor I isoform X1 [K05459]
- CCNB1 (118076807): G2/mitotic-specific cyclin-B1 [K05868]
- CD82 (118085368): CD82 antigen [K06509]
- CDKN1A (118088627): cyclin-dependent kinase inhibitor 1A [K06625]
- CCNE1 (118087210): G1/S-specific cyclin-E1 [K06626]
- CCNE2 (118089720): G1/S-specific cyclin-E1 [K06626]
- ATR (118093914): serine\/threonine-protein kinase ATR [K06640; EC 2.7.11.1]
- CHEK2 (118076474): serine\/threonine-protein kinase Chk2 isoform X1 [K06641; EC 2.7.11.1]
- MDM2 (118090967): E3 ubiquitin-protein ligase Mdm2 [K06643; EC 2.3.2.27]
- SFN (118087986): 14-3-3 protein sigma [K06644]
- TSC2 (118092654): tuberous sclerosis 2 [K07207]
- CYCS (118092242): cytochrome c, testis-specific [K08738]
- 118092772: cytochrome c, testis-specific [K08738]
- MDM4 (118088571): protein Mdm4 isoform X1 [K10127]
- 118081518: reprimo, TP53-dependent G2 arrest mediator candidate [K10128]
- RPRM (118092391): reprimo, TP53-dependent G2 arrest mediator candidate [K10128]
- GTSE1 (118090605): G-2 and S-phase expressed protein 1 [K10129]
- PIDD1 (118088411): leucine-rich repeats and death domain-containing protein [K10130]
- PMAIP1 (118077339): phorbol-12-myristate-13-acetate-induced protein 1 [K10131]
- EI24 (118097032): etoposide-induced 2.4 mRNA [K10134]
- SHISA5 (118080646): protein shisa-5 [K10135]
- PERP (118082064): p53 apoptosis effector related to PMP-22 [K10136]
- 118082065: p53 apoptosis effector related to PMP-22-like [K10136]
- ZMAT3 (118094071): zinc finger, matrin type 3 [K10137]
- IGFBP3 (118077661): insulin-like growth factor-binding protein 3 [K10138]
- SERPINB5 (118090329): serpin B5 [K10139]
- DDB2 (118084855): DNA damage-binding protein 2 [K10140]
- 118078922: sestrin 1/3 [K10141]
- SESN1 (118082203): sestrin 1/3 [K10141]
- SESN3 (118084675): sestrin 1/3 [K10141]
- STEAP3 (118092128): metalloreductase STEAP3 [K10142; EC 1.16.1.-]
- COP1 (118088125): E3 ubiquitin-protein ligase COP1 isoform X1 [K10143; EC 2.3.2.27]
- CCNG1 (118080021): cyclin G1 [K10145]
- CCNG2 (118083851): cyclin G2 [K10146]
- PPM1D (118097084): protein phosphatase 1D [K10147; EC 3.1.3.16]
- TP73 (118086328): tumor protein p73 isoform X1 [K10148]
- CCND3 (118088329): G1/S-specific cyclin-D3 isoform X1 [K10152]
- 118078621: ribonucleoside-diphosphate reductase subunit M2 B [K10808; EC 1.17.4.1]
- RRM2 (118082392): ribonucleoside-diphosphate reductase subunit M2 [K10808; EC 1.17.4.1]
- RRM2B (118090210): ribonucleoside-diphosphate reductase subunit M2 B [K10808; EC 1.17.4.1]
- THBS1 (118082968): thrombospondin-1 [K16857]
- GORAB (118090470): RAB6-interacting Golgin [K19748]
- SESN2 (118086190): sestrin 2 [K20394]
- CCNB2 (118093314): G2/mitotic-specific cyclin-B2 [K21770]
- SIVA1 (118079983): apoptosis regulatory protein Siva [K22744]
- AIFM2 (118096314): apoptosis-inducing factor 2 [K22745]
- PPP1R13L (118086257): RelA-associated inhibitor [K27356]
